A KEGG organism pathway
Organism: Torulaspora delbrueckii (Eukaryotes > Fungi > Ascomycetes > Saccharomycetes)
Projected from a reference pathway through KEGG orthologs, so not all of it need apply to this organism.

Reaction sequence 1:
(1) Acetyl-CoA <=> Acetoacetyl-CoA. 2 Acetyl-CoA <=> CoA + Acetoacetyl-CoA (R00238, EC 2.3.1.9). Catalysed by acetyl-CoA C-acetyltransferase: TDEL0B01570 (TDEL_0B01570).
(2) Acetoacetyl-CoA + Acetyl-CoA => (S)-3-Hydroxy-3-methylglutaryl-CoA. (S)-3-Hydroxy-3-methylglutaryl-CoA + CoA <=> Acetyl-CoA + H2O + Acetoacetyl-CoA (R01978, EC 2.3.3.10). Catalysed by hydroxymethylglutaryl-CoA synthase: TDEL0B00330 (TDEL_0B00330).
(3) (S)-3-Hydroxy-3-methylglutaryl-CoA => (R)-Mevalonate. (R)-Mevalonate + CoA + 2 NADP+ <=> (S)-3-Hydroxy-3-methylglutaryl-CoA + 2 NADPH + 2 H+ (R02082, EC 1.1.1.34). Catalysed by hydroxymethylglutaryl-CoA reductase (NADPH): TDEL0D00740 (TDEL_0D00740).
(4) (R)-Mevalonate => (R)-5-Phosphomevalonate. ATP + (R)-Mevalonate <=> ADP + (R)-5-Phosphomevalonate (R02245, EC 2.7.1.36). Catalysed by mevalonate kinase: TDEL0A06630 (TDEL_0A06630).
(5) (R)-5-Phosphomevalonate => (R)-5-Diphosphomevalonate. ATP + (R)-5-Phosphomevalonate <=> ADP + (R)-5-Diphosphomevalonate (R03245, EC 2.7.4.2). Catalysed by phosphomevalonate kinase: TDEL0B03720 (TDEL_0B03720).
(6) (R)-5-Diphosphomevalonate => Isopentenyl diphosphate. ATP + (R)-5-Diphosphomevalonate <=> ADP + Orthophosphate + Isopentenyl diphosphate + CO2 (R01121, EC 4.1.1.33). Catalysed by diphosphomevalonate decarboxylase: TDEL0A07770 (TDEL_0A07770).
(7) Isopentenyl diphosphate <=> Dimethylallyl diphosphate (R01123, EC 5.3.3.2). Catalysed by isopentenyl-diphosphate Delta-isomerase: TDEL0A05550 (TDEL_0A05550).

Reaction sequence 2:
(1) Dimethylallyl diphosphate + Isopentenyl diphosphate => Geranyl diphosphate. Dimethylallyl diphosphate + Isopentenyl diphosphate <=> Diphosphate + Geranyl diphosphate (R01658, EC 2.5.1.1). Catalysed by farnesyl diphosphate synthase: TDEL0C03780 (TDEL_0C03780); geranylgeranyl diphosphate synthase, type III: TDEL0B03100 (TDEL_0B03100).
(2) Geranyl diphosphate + Isopentenyl diphosphate => trans,trans-Farnesyl diphosphate. Geranyl diphosphate + Isopentenyl diphosphate <=> Diphosphate + trans,trans-Farnesyl diphosphate (R02003, EC 2.5.1.10). Catalysed by farnesyl diphosphate synthase: TDEL0C03780; geranylgeranyl diphosphate synthase, type III: TDEL0B03100.
(3) trans,trans-Farnesyl diphosphate + Isopentenyl diphosphate => Geranylgeranyl diphosphate. trans,trans-Farnesyl diphosphate + Isopentenyl diphosphate <=> Diphosphate + Geranylgeranyl diphosphate (R02061, EC 2.5.1.29). Catalysed by geranylgeranyl diphosphate synthase, type III: TDEL0B03100.

Further reactions:
* trans,trans-Farnesyl diphosphate => ditrans,polycis-Polyprenyl diphosphate. trans,trans-Farnesyl diphosphate + n Isopentenyl diphosphate <=> ditrans,polycis-Polyprenyl diphosphate + n Diphosphate (R05556, EC 2.5.1.87). Catalysed by ditrans,polycis-polyprenyl diphosphate synthase: TDEL0A02280 (TDEL_0A02280), TDEL0D04190 (TDEL_0D04190); dehydrodolichyl diphosphate syntase complex subunit NUS1: TDEL0C02380 (TDEL_0C02380).
* trans,trans-Farnesyl diphosphate => all-trans-Hexaprenyl diphosphate. trans,trans-Farnesyl diphosphate + 3 Isopentenyl diphosphate <=> all-trans-Hexaprenyl diphosphate + 3 Diphosphate (R09245, EC 2.5.1.83). Catalysed by hexaprenyl diphosphate synthase: TDEL0D04200 (TDEL_0D04200).
* trans,trans-Farnesyl diphosphate => S-Farnesyl protein. trans,trans-Farnesyl diphosphate + Protein-cysteine <=> S-Farnesyl protein + Diphosphate (R09844, EC 2.5.1.58). Catalysed by protein farnesyltransferase subunit beta: TDEL0G02960 (TDEL_0G02960); protein farnesyltransferase/geranylgeranyltransferase type-1 subunit alpha: TDEL0B07560 (TDEL_0B07560).
* S-Farnesyl protein => Protein C-terminal S-farnesyl-L-cysteine. S-Farnesyl protein + H2O <=> Protein C-terminal S-farnesyl-L-cysteine + Peptide (R09845, EC 3.4.24.84). Catalysed by STE24 endopeptidase: TDEL0H00700 (TDEL_0H00700); intramembrane prenyl-peptidase: TDEL0B00650 (TDEL_0B00650).
* Protein C-terminal S-farnesyl-L-cysteine => Protein C-terminal S-farnesyl-L-cysteine methyl ester. S-Adenosyl-L-methionine + Protein C-terminal S-farnesyl-L-cysteine <=> S-Adenosyl-L-homocysteine + Protein C-terminal S-farnesyl-L-cysteine methyl ester (R04496, EC 2.1.1.100). Catalysed by protein-S-isoprenylcysteine O-methyltransferase: TDEL0A03740 (TDEL_0A03740).
* Geranylgeranyl diphosphate => all-trans-Hexaprenyl diphosphate. Geranylgeranyl diphosphate + 2 Isopentenyl diphosphate <=> all-trans-Hexaprenyl diphosphate + 2 Diphosphate (R09246, EC 2.5.1.82). Catalysed by hexaprenyl diphosphate synthase: TDEL0D04200.

Name of this pathway: Terpenoid backbone biosynthesis - Torulaspora delbrueckii
KEGG pathway tdl00900
Class: Metabolism > Metabolism of terpenoids and polyketides

Terpenoids, also known as isoprenoids, are a large class of natural products consisting of isoprene (C5) units. There are two biosynthetic pathways, the mevalonate pathway and the non-mevalonate pathway or the MEP/DOXP pathway, for the terpenoid building blocks: isopentenyl diphosphate (IPP) and dimethylallyl diphosphate (DMAPP). The action of prenyltransferases then generates higher-order building blocks: geranyl diphosphate (GPP), farsenyl diphosphate (FPP), and geranylgeranyl diphosphate (GGPP), which are the precursors of monoterpenoids (C10), sesquiterpenoids (C15), and diterpenoids (C20), respectively. Condensation of these building blocks gives rise to the precursors of sterols (C30) and carotenoids (C40). The MEP/DOXP pathway is absent in higher animals and fungi, but in green plants the MEP/DOXP and mevalonate pathways co-exist in separate cellular compartments. The MEP/DOXP pathway, operating in the plastids, is responsible for the formation of essential oil monoterpenes and linalyl acetate, some sesquiterpenes, diterpenes, and carotenoids and phytol. The mevalonate pathway, operating in the cytosol, gives rise to triterpenes, sterols, and most sesquiterpenes.

Modules complete in this genome:
* C10-C20 isoprenoid biosynthesis, non-plant eukaryotes (M00367)
* C5 isoprenoid biosynthesis, mevalonate pathway (M00095)
